# PGSC0003DMG400013215 targets

Organism: Solanum tuberosum
Source: PlantRegMap
Method: promoter scan with the factor's binding motif, no further support

Genes with the motif in their promoter (813):
GAME9, PDHE1-A, PGSC0003DMG400000039, PGSC0003DMG400000128, PGSC0003DMG400000185, PGSC0003DMG400000191, PGSC0003DMG400000206, PGSC0003DMG400000255, PGSC0003DMG400000256, PGSC0003DMG400000325, PGSC0003DMG400000331, PGSC0003DMG400000377, PGSC0003DMG400000395, PGSC0003DMG400000421, PGSC0003DMG400000513, PGSC0003DMG400000518, PGSC0003DMG400000574, PGSC0003DMG400000581, PGSC0003DMG400000591, PGSC0003DMG400000593, PGSC0003DMG400000612, PGSC0003DMG400000655, PGSC0003DMG400000741, PGSC0003DMG400000757, PGSC0003DMG400000933,
PGSC0003DMG400000945, PGSC0003DMG400001006, PGSC0003DMG400001183, PGSC0003DMG400001257, PGSC0003DMG400001448, PGSC0003DMG400001496, PGSC0003DMG400001595, PGSC0003DMG400001597, PGSC0003DMG400001635, PGSC0003DMG400001642, PGSC0003DMG400001659, PGSC0003DMG400001789, PGSC0003DMG400001809, PGSC0003DMG400001822, PGSC0003DMG400001889, PGSC0003DMG400001983, PGSC0003DMG400002124, PGSC0003DMG400002201, PGSC0003DMG400002261, PGSC0003DMG400002303, PGSC0003DMG400002313, PGSC0003DMG400002381, PGSC0003DMG400002481, PGSC0003DMG400002484, PGSC0003DMG400002507,
PGSC0003DMG400002631, PGSC0003DMG400002675, PGSC0003DMG400002758, PGSC0003DMG400002795, PGSC0003DMG400002820, PGSC0003DMG400002840, PGSC0003DMG400002852, PGSC0003DMG400002922, PGSC0003DMG400002994, PGSC0003DMG400003089, PGSC0003DMG400003344, PGSC0003DMG400003437, PGSC0003DMG400003474, PGSC0003DMG400003511, PGSC0003DMG400003512, PGSC0003DMG400003569, PGSC0003DMG400003660, PGSC0003DMG400003701, PGSC0003DMG400003743, PGSC0003DMG400003792, PGSC0003DMG400003879, PGSC0003DMG400003887, PGSC0003DMG400003912, PGSC0003DMG400003981, PGSC0003DMG400003986,
PGSC0003DMG400004035, PGSC0003DMG400004037, PGSC0003DMG400004118, PGSC0003DMG400004172, PGSC0003DMG400004221, PGSC0003DMG400004231, PGSC0003DMG400004371, PGSC0003DMG400004401, PGSC0003DMG400004416, PGSC0003DMG400004628, PGSC0003DMG400004720, PGSC0003DMG400004731, PGSC0003DMG400004908, PGSC0003DMG400004909, PGSC0003DMG400004986, PGSC0003DMG400005043, PGSC0003DMG400005046, PGSC0003DMG400005200, PGSC0003DMG400005284, PGSC0003DMG400005305, PGSC0003DMG400005409, PGSC0003DMG400005440, PGSC0003DMG400005492, PGSC0003DMG400005609, PGSC0003DMG400005616,
PGSC0003DMG400005667, PGSC0003DMG400005886, PGSC0003DMG400005967, PGSC0003DMG400006012, PGSC0003DMG400006021, PGSC0003DMG400006048, PGSC0003DMG400006179, PGSC0003DMG400006395, PGSC0003DMG400006531, PGSC0003DMG400006592, PGSC0003DMG400006733, PGSC0003DMG400006829, PGSC0003DMG400006840, PGSC0003DMG400006890, PGSC0003DMG400006907, PGSC0003DMG400006920, PGSC0003DMG400006945, PGSC0003DMG400007035, PGSC0003DMG400007039, PGSC0003DMG400007059, PGSC0003DMG400007085, PGSC0003DMG400007110, PGSC0003DMG400007144, PGSC0003DMG400007169, PGSC0003DMG400007180,
PGSC0003DMG400007181, PGSC0003DMG400007187, PGSC0003DMG400007231, PGSC0003DMG400007312, PGSC0003DMG400007478, PGSC0003DMG400007534, PGSC0003DMG400007546, PGSC0003DMG400007643, PGSC0003DMG400007645, PGSC0003DMG400007836, PGSC0003DMG400007848, PGSC0003DMG400007849, PGSC0003DMG400007867, PGSC0003DMG400007883, PGSC0003DMG400007898, PGSC0003DMG400007900, PGSC0003DMG400007915, PGSC0003DMG400007948, PGSC0003DMG400007949, PGSC0003DMG400008063, PGSC0003DMG400008123, PGSC0003DMG400008131, PGSC0003DMG400008144, PGSC0003DMG400008145, PGSC0003DMG400008255,
PGSC0003DMG400008259, PGSC0003DMG400008284, PGSC0003DMG400008325, PGSC0003DMG400008415, PGSC0003DMG400008567, PGSC0003DMG400008676, PGSC0003DMG400008738, PGSC0003DMG400008740, PGSC0003DMG400008828, PGSC0003DMG400008971, PGSC0003DMG400009011, PGSC0003DMG400009268, PGSC0003DMG400009503, PGSC0003DMG400009575, PGSC0003DMG400009659, PGSC0003DMG400009824, PGSC0003DMG400009902, PGSC0003DMG400009912, PGSC0003DMG400009946, PGSC0003DMG400009966, PGSC0003DMG400009996, PGSC0003DMG400010092, PGSC0003DMG400010151, PGSC0003DMG400010222, PGSC0003DMG400010236,
PGSC0003DMG400010294, PGSC0003DMG400010333, PGSC0003DMG400010351, PGSC0003DMG400010362, PGSC0003DMG400010401, PGSC0003DMG400010417, PGSC0003DMG400010532, PGSC0003DMG400010639, PGSC0003DMG400010660, PGSC0003DMG400010729, PGSC0003DMG400010793, PGSC0003DMG400010821, PGSC0003DMG400010835, PGSC0003DMG400010867, PGSC0003DMG400010924, PGSC0003DMG400011046, PGSC0003DMG400011071, PGSC0003DMG400011083, PGSC0003DMG400011135, PGSC0003DMG400011163, PGSC0003DMG400011287, PGSC0003DMG400011512, PGSC0003DMG400011531, PGSC0003DMG400011617, PGSC0003DMG400011811,
PGSC0003DMG400011819, PGSC0003DMG400011959, PGSC0003DMG400012134, PGSC0003DMG400012151, PGSC0003DMG400012159, PGSC0003DMG400012241, PGSC0003DMG400012246, PGSC0003DMG400012250, PGSC0003DMG400012272, PGSC0003DMG400012322, PGSC0003DMG400012448, PGSC0003DMG400012479, PGSC0003DMG400012493, PGSC0003DMG400012558, PGSC0003DMG400012559, PGSC0003DMG400012582, PGSC0003DMG400012616, PGSC0003DMG400012628, PGSC0003DMG400012756, PGSC0003DMG400012757, PGSC0003DMG400012759, PGSC0003DMG400012822, PGSC0003DMG400012830, PGSC0003DMG400012876, PGSC0003DMG400012948,
PGSC0003DMG400012994, PGSC0003DMG400013070, PGSC0003DMG400013088, PGSC0003DMG400013089, PGSC0003DMG400013098, PGSC0003DMG400013282, PGSC0003DMG400013288, PGSC0003DMG400013294, PGSC0003DMG400013326, PGSC0003DMG400013357, PGSC0003DMG400013370, PGSC0003DMG400013378, PGSC0003DMG400013485, PGSC0003DMG400013533, PGSC0003DMG400013653, PGSC0003DMG400013850, PGSC0003DMG400013880, PGSC0003DMG400013882, PGSC0003DMG400013933, PGSC0003DMG400013975, PGSC0003DMG400014134, PGSC0003DMG400014173, PGSC0003DMG400014184, PGSC0003DMG400014204, PGSC0003DMG400014230,
PGSC0003DMG400014248, PGSC0003DMG400014268, PGSC0003DMG400014274, PGSC0003DMG400014296, PGSC0003DMG400014378, PGSC0003DMG400014507, PGSC0003DMG400014519, PGSC0003DMG400014663, PGSC0003DMG400014770, PGSC0003DMG400014771, PGSC0003DMG400014772, PGSC0003DMG400014774, PGSC0003DMG400014776, PGSC0003DMG400014778, PGSC0003DMG400014779, PGSC0003DMG400014816, PGSC0003DMG400014966, PGSC0003DMG400015096, PGSC0003DMG400015200, PGSC0003DMG400015232, PGSC0003DMG400015265, PGSC0003DMG400015397, PGSC0003DMG400015442, PGSC0003DMG400015450, PGSC0003DMG400015456,
PGSC0003DMG400015550, PGSC0003DMG400015769, PGSC0003DMG400015770, PGSC0003DMG400015806, PGSC0003DMG400015810, PGSC0003DMG400015913, PGSC0003DMG400015959, PGSC0003DMG400016143, PGSC0003DMG400016149, PGSC0003DMG400016167, PGSC0003DMG400016208, PGSC0003DMG400016219, PGSC0003DMG400016253, PGSC0003DMG400016538, PGSC0003DMG400016553, PGSC0003DMG400016748, PGSC0003DMG400016837, PGSC0003DMG400016865, PGSC0003DMG400016931, PGSC0003DMG400017104, PGSC0003DMG400017105, PGSC0003DMG400017285, PGSC0003DMG400017508, PGSC0003DMG400017561, PGSC0003DMG400017567,
PGSC0003DMG400017787, PGSC0003DMG400017822, PGSC0003DMG400017862, PGSC0003DMG400017879, PGSC0003DMG400017918, PGSC0003DMG400018114, PGSC0003DMG400018130, PGSC0003DMG400018150, PGSC0003DMG400018193, PGSC0003DMG400018469, PGSC0003DMG400018498, PGSC0003DMG400018502, PGSC0003DMG400018520, PGSC0003DMG400018663, PGSC0003DMG400018665, PGSC0003DMG400018824, PGSC0003DMG400018916, PGSC0003DMG400018917, PGSC0003DMG400019142, PGSC0003DMG400019195, PGSC0003DMG400019283, PGSC0003DMG400019456, PGSC0003DMG400019465, PGSC0003DMG400019514, PGSC0003DMG400019516,
PGSC0003DMG400019605, PGSC0003DMG400019617, PGSC0003DMG400019644, PGSC0003DMG400019658, PGSC0003DMG400019744, PGSC0003DMG400019788, PGSC0003DMG400019863, PGSC0003DMG400019893, PGSC0003DMG400019997, PGSC0003DMG400020064, PGSC0003DMG400020113, PGSC0003DMG400020241, PGSC0003DMG400020260, PGSC0003DMG400020280, PGSC0003DMG400020292, PGSC0003DMG400020340, PGSC0003DMG400020362, PGSC0003DMG400020370, PGSC0003DMG400020379, PGSC0003DMG400020583, PGSC0003DMG400020622, PGSC0003DMG400020708, PGSC0003DMG400020844, PGSC0003DMG400020885, PGSC0003DMG400021142,
PGSC0003DMG400021166, PGSC0003DMG400021188, PGSC0003DMG400021195, PGSC0003DMG400021304, PGSC0003DMG400021336, PGSC0003DMG400021348, PGSC0003DMG400021384, PGSC0003DMG400021425, PGSC0003DMG400021557, PGSC0003DMG400021596, PGSC0003DMG400021603, PGSC0003DMG400021672, PGSC0003DMG400021777, PGSC0003DMG400021785, PGSC0003DMG400021902, PGSC0003DMG400021939, PGSC0003DMG400021990, PGSC0003DMG400021996, PGSC0003DMG400022067, PGSC0003DMG400022139, PGSC0003DMG400022199, PGSC0003DMG400022387, PGSC0003DMG400022426, PGSC0003DMG400022433, PGSC0003DMG400022464,
PGSC0003DMG400022704, PGSC0003DMG400022727, PGSC0003DMG400022769, PGSC0003DMG400022785, PGSC0003DMG400023458, PGSC0003DMG400023471, PGSC0003DMG400023483, PGSC0003DMG400023559, PGSC0003DMG400023567, PGSC0003DMG400023822, PGSC0003DMG400023964, PGSC0003DMG400024003, PGSC0003DMG400024059, PGSC0003DMG400024072, PGSC0003DMG400024100, PGSC0003DMG400024125, PGSC0003DMG400024255, PGSC0003DMG400024392, PGSC0003DMG400024409, PGSC0003DMG400024412, PGSC0003DMG400024475, PGSC0003DMG400024637, PGSC0003DMG400024690, PGSC0003DMG400024743, PGSC0003DMG400024825,
PGSC0003DMG400024920, PGSC0003DMG400024993, PGSC0003DMG400025000, PGSC0003DMG400025038, PGSC0003DMG400025115, PGSC0003DMG400025121, PGSC0003DMG400025125, PGSC0003DMG400025135, PGSC0003DMG400025146, PGSC0003DMG400025377, PGSC0003DMG400025398, PGSC0003DMG400025459, PGSC0003DMG400025538, PGSC0003DMG400025560, PGSC0003DMG400025606, PGSC0003DMG400025619, PGSC0003DMG400025622, PGSC0003DMG400025824, PGSC0003DMG400025917, PGSC0003DMG400025939, PGSC0003DMG400026070, PGSC0003DMG400026095, PGSC0003DMG400026111, PGSC0003DMG400026128, PGSC0003DMG400026130,
PGSC0003DMG400026236, PGSC0003DMG400026360, PGSC0003DMG400026439, PGSC0003DMG400026501, PGSC0003DMG400026584, PGSC0003DMG400026623, PGSC0003DMG400026748, PGSC0003DMG400026860, PGSC0003DMG400026864, PGSC0003DMG400026912, PGSC0003DMG400026944, PGSC0003DMG400026958, PGSC0003DMG400026978, PGSC0003DMG400027011, PGSC0003DMG400027036, PGSC0003DMG400027046, PGSC0003DMG400027089, PGSC0003DMG400027118, PGSC0003DMG400027151, PGSC0003DMG400027225, PGSC0003DMG400027240, PGSC0003DMG400027315, PGSC0003DMG400027369, PGSC0003DMG400027454, PGSC0003DMG400027473,
PGSC0003DMG400027479, PGSC0003DMG400027483, PGSC0003DMG400027533, PGSC0003DMG400027567, PGSC0003DMG400027639, PGSC0003DMG400027660, PGSC0003DMG400027763, PGSC0003DMG400027888, PGSC0003DMG400027997, PGSC0003DMG400028144, PGSC0003DMG400028169, PGSC0003DMG400028287, PGSC0003DMG400028468, PGSC0003DMG400028514, PGSC0003DMG400028707, PGSC0003DMG400028728, PGSC0003DMG400028770, PGSC0003DMG400028810, PGSC0003DMG400028846, PGSC0003DMG400028853, PGSC0003DMG400028929, PGSC0003DMG400028987, PGSC0003DMG400029106, PGSC0003DMG400029271, PGSC0003DMG400029415,
PGSC0003DMG400029619, PGSC0003DMG400029704, PGSC0003DMG400029727, PGSC0003DMG400029780, PGSC0003DMG400029832, PGSC0003DMG400029845, PGSC0003DMG400029854, PGSC0003DMG400030168, PGSC0003DMG400030253, PGSC0003DMG400030318, PGSC0003DMG400030337, PGSC0003DMG400030345, PGSC0003DMG400030404, PGSC0003DMG400030433, PGSC0003DMG400030457, PGSC0003DMG400030530, PGSC0003DMG400030543, PGSC0003DMG400030565, PGSC0003DMG400030634, PGSC0003DMG400030714, PGSC0003DMG400030809, PGSC0003DMG400030823, PGSC0003DMG400030991, PGSC0003DMG400031109, PGSC0003DMG400031212,
PGSC0003DMG400031259, PGSC0003DMG400031266, PGSC0003DMG400031288, PGSC0003DMG400031472, PGSC0003DMG400031535, PGSC0003DMG400031796, PGSC0003DMG400031863, PGSC0003DMG400032103, PGSC0003DMG400032269, PGSC0003DMG400032270, PGSC0003DMG400032534, PGSC0003DMG400032539, PGSC0003DMG400032549, PGSC0003DMG400033067, PGSC0003DMG400033349, PGSC0003DMG400033353, PGSC0003DMG400033641, PGSC0003DMG400033642, PGSC0003DMG400033687, PGSC0003DMG400033689, PGSC0003DMG400033882, PGSC0003DMG400034344, PGSC0003DMG400034348, PGSC0003DMG400034386, PGSC0003DMG400034416,
PGSC0003DMG400034431, PGSC0003DMG400034587, PGSC0003DMG400034591, PGSC0003DMG400034632, PGSC0003DMG400034696, PGSC0003DMG400034797, PGSC0003DMG400034917, PGSC0003DMG400034958, PGSC0003DMG400034976, PGSC0003DMG400035000, PGSC0003DMG400035057, PGSC0003DMG400035061, PGSC0003DMG400035231, PGSC0003DMG400035310, PGSC0003DMG400035349, PGSC0003DMG400035384, PGSC0003DMG400035390, PGSC0003DMG400035445, PGSC0003DMG400035472, PGSC0003DMG400035582, PGSC0003DMG400035689, PGSC0003DMG400035813, PGSC0003DMG400035903, PGSC0003DMG400035904, PGSC0003DMG400035915,
PGSC0003DMG400036006, PGSC0003DMG400036217, PGSC0003DMG400036307, PGSC0003DMG400036466, PGSC0003DMG400036477, PGSC0003DMG400036564, PGSC0003DMG400036608, PGSC0003DMG400036634, PGSC0003DMG400036654, PGSC0003DMG400036669, PGSC0003DMG400036746, PGSC0003DMG400036796, PGSC0003DMG400036815, PGSC0003DMG400036882, PGSC0003DMG400037076, PGSC0003DMG400037114, PGSC0003DMG400037132, PGSC0003DMG400037258, PGSC0003DMG400037350, PGSC0003DMG400037379, PGSC0003DMG400037566, PGSC0003DMG400037577, PGSC0003DMG400037613, PGSC0003DMG400037629, PGSC0003DMG400037637,
PGSC0003DMG400037700, PGSC0003DMG400037771, PGSC0003DMG400037793, PGSC0003DMG400037801, PGSC0003DMG400037812, PGSC0003DMG400037821, PGSC0003DMG400037886, PGSC0003DMG400037894, PGSC0003DMG400037970, PGSC0003DMG400037985, PGSC0003DMG400038050, PGSC0003DMG400038064, PGSC0003DMG400038095, PGSC0003DMG400038164, PGSC0003DMG400038265, PGSC0003DMG400038398, PGSC0003DMG400038495, PGSC0003DMG400038718, PGSC0003DMG400038826, PGSC0003DMG400038828, PGSC0003DMG400038845, PGSC0003DMG400038858, PGSC0003DMG400038968, PGSC0003DMG400038994, PGSC0003DMG400039006,
PGSC0003DMG400039014, PGSC0003DMG400039118, PGSC0003DMG400039274, PGSC0003DMG400039342, PGSC0003DMG400039389, PGSC0003DMG400039472, PGSC0003DMG400039490, PGSC0003DMG400039599, PGSC0003DMG400039605, PGSC0003DMG400039652, PGSC0003DMG400039711, PGSC0003DMG400039748, PGSC0003DMG400039874, PGSC0003DMG400039877, PGSC0003DMG400040197, PGSC0003DMG400040214, PGSC0003DMG400040236, PGSC0003DMG400040246, PGSC0003DMG400040252, PGSC0003DMG400040341, PGSC0003DMG400040428, PGSC0003DMG400040458, PGSC0003DMG400040482, PGSC0003DMG400040530, PGSC0003DMG400040532,
PGSC0003DMG400040714, PGSC0003DMG400040799, PGSC0003DMG400040900, PGSC0003DMG400040904, PGSC0003DMG400040967, PGSC0003DMG400040976, PGSC0003DMG400041049, PGSC0003DMG400041078, PGSC0003DMG400041091, PGSC0003DMG400041155, PGSC0003DMG400041158, PGSC0003DMG400041176, PGSC0003DMG400041182, PGSC0003DMG400041445, PGSC0003DMG400041450, PGSC0003DMG400041495, PGSC0003DMG400041563, PGSC0003DMG400041610, PGSC0003DMG400041676, PGSC0003DMG400041723, PGSC0003DMG400041771, PGSC0003DMG400041794, PGSC0003DMG400041796, PGSC0003DMG400041816, PGSC0003DMG400041883,
PGSC0003DMG400042041, PGSC0003DMG400042056, PGSC0003DMG400042102, PGSC0003DMG400042221, PGSC0003DMG400042369, PGSC0003DMG400042441, PGSC0003DMG400042452, PGSC0003DMG400042486, PGSC0003DMG400042489, PGSC0003DMG400042609, PGSC0003DMG400042705, PGSC0003DMG400042744, PGSC0003DMG400042878, PGSC0003DMG400042893, PGSC0003DMG400042933, PGSC0003DMG400043124, PGSC0003DMG400043159, PGSC0003DMG400043188, PGSC0003DMG400043223, PGSC0003DMG400043373, PGSC0003DMG400043401, PGSC0003DMG400043438, PGSC0003DMG400043465, PGSC0003DMG400043557, PGSC0003DMG400043626,
PGSC0003DMG400043780, PGSC0003DMG400043843, PGSC0003DMG400043854, PGSC0003DMG400043881, PGSC0003DMG400043928, PGSC0003DMG400043975, PGSC0003DMG400043979, PGSC0003DMG400044102, PGSC0003DMG400044115, PGSC0003DMG400044174, PGSC0003DMG400044186, PGSC0003DMG400044245, PGSC0003DMG400044262, PGSC0003DMG400044289, PGSC0003DMG400044600, PGSC0003DMG400044662, PGSC0003DMG400044748, PGSC0003DMG400044829, PGSC0003DMG400044834, PGSC0003DMG400044845, PGSC0003DMG400044907, PGSC0003DMG400045089, PGSC0003DMG400045125, PGSC0003DMG400045246, PGSC0003DMG400045346,
PGSC0003DMG400045388, PGSC0003DMG400045519, PGSC0003DMG400045539, PGSC0003DMG400045567, PGSC0003DMG400045598, PGSC0003DMG400045777, PGSC0003DMG400045818, PGSC0003DMG400045821, PGSC0003DMG400045827, PGSC0003DMG400045899, PGSC0003DMG400045932, PGSC0003DMG400045968, PGSC0003DMG400045969, PGSC0003DMG400046013, PGSC0003DMG400046145, PGSC0003DMG400046150, PGSC0003DMG400046156, PGSC0003DMG400046159, PGSC0003DMG400046188, PGSC0003DMG400046203, PGSC0003DMG400046250, PGSC0003DMG400046400, PGSC0003DMG400046565, PGSC0003DMG400046577, PGSC0003DMG400046594,
PGSC0003DMG400046700, PGSC0003DMG400046822, PGSC0003DMG400046859, PGSC0003DMG400046862, PGSC0003DMG400046864, PGSC0003DMG400046885, PGSC0003DMG400046950, PGSC0003DMG400047089, PGSC0003DMG400047101, PGSC0003DMG400047143, PGSC0003DMG400047205, PGSC0003DMG400047275, PGSC0003DMG400047291, PGSC0003DMG401000515, PGSC0003DMG401000567, PGSC0003DMG401000860, PGSC0003DMG401003937, PGSC0003DMG401006689, PGSC0003DMG401007871, PGSC0003DMG401008392, PGSC0003DMG401009863, PGSC0003DMG401010449, PGSC0003DMG401010492, PGSC0003DMG401012324, PGSC0003DMG401013782,
PGSC0003DMG401013916, PGSC0003DMG401016214, PGSC0003DMG401016632, PGSC0003DMG401016888, PGSC0003DMG401017380, PGSC0003DMG401019457, PGSC0003DMG401019682, PGSC0003DMG401020324, PGSC0003DMG401022603, PGSC0003DMG401022784, PGSC0003DMG401023373, PGSC0003DMG401023866, PGSC0003DMG401024074, PGSC0003DMG401024284, PGSC0003DMG401024510, PGSC0003DMG401026974, PGSC0003DMG401027564, PGSC0003DMG401028232, PGSC0003DMG401028570, PGSC0003DMG401028586, PGSC0003DMG401029354, PGSC0003DMG401029508, PGSC0003DMG401031436, PGSC0003DMG401034099, PGSC0003DMG402000306,
PGSC0003DMG402002024, PGSC0003DMG402006492, PGSC0003DMG402006646, PGSC0003DMG402007871, PGSC0003DMG402007955, PGSC0003DMG402008678, PGSC0003DMG402009490, PGSC0003DMG402010071, PGSC0003DMG402010449, PGSC0003DMG402010480, PGSC0003DMG402011174, PGSC0003DMG402015009, PGSC0003DMG402019255, PGSC0003DMG402020473, PGSC0003DMG402020820, PGSC0003DMG402022041, PGSC0003DMG402022150, PGSC0003DMG402022784, PGSC0003DMG402023117, PGSC0003DMG402024038, PGSC0003DMG402024517, PGSC0003DMG402024871, PGSC0003DMG402025150, PGSC0003DMG402025647, PGSC0003DMG402025767,
PGSC0003DMG402027859, PGSC0003DMG402027913, PGSC0003DMG402028027, PGSC0003DMG402028532, PGSC0003DMG402028574, PGSC0003DMG402028588, PGSC0003DMG402029567, PGSC0003DMG402030227, PGSC0003DMG402030469, PGSC0003DMG402030729, PGSC0003DMG403005729, PGSC0003DMG403013914, SKT3
